# Butanoate metabolism - Chryseoglobus sp. 28M-23
KEGG pathway chre00650
Organism: Chryseoglobus sp. 28M-23 (Prokaryotes > Bacteria > Actinomycetota > Microcella)
Genes are placed on KEGG's reference pathway by orthology. The organism may not use every step.
Only part of this genome's gene assignments is listed here.
Class: Metabolism > Carbohydrate metabolism

GABA (gamma-Aminobutyrate) shunt (module M00027, partly present)
1) L-Glutamate => 4-Aminobutanoate. Reaction R00261.
2) 4-Aminobutanoate <=> Succinate semialdehyde. 4-Aminobutanoate + 2-Oxoglutarate <=> Succinate semialdehyde + L-Glutamate (R01648, EC 2.6.1.19). Catalysed by 4-aminobutyrate aminotransferase / (S)-3-amino-2-methylpropionate transaminase / 5-aminovalerate transaminase: gabT (IE160_03880), gabT (IE160_04685).
3) Succinate semialdehyde => Succinate. Succinate semialdehyde + NAD+ + H2O <=> Succinate + NADH + H+ (R00713, EC 1.2.1.16). Catalysed by succinate-semialdehyde dehydrogenase / glutarate-semialdehyde dehydrogenase: IE160_03885, IE160_07040, IE160_10435. Alternatively: Succinate semialdehyde + NADP+ + H2O <=> Succinate + NADPH + H+ (R00714, EC 1.2.1.16, 1.2.1.79). Catalysed by succinate-semialdehyde dehydrogenase / glutarate-semialdehyde dehydrogenase: IE160_03885, IE160_07040, IE160_10435.

Further reactions
- Acetyl-CoA <=> Acetoacetyl-CoA. 2 Acetyl-CoA <=> CoA + Acetoacetyl-CoA (R00238, EC 2.3.1.9). Catalysed by acetyl-CoA C-acetyltransferase: IE160_02610.
- Acetoacetate <=> (R)-3-Hydroxybutanoate. (R)-3-Hydroxybutanoate + NAD+ <=> Acetoacetate + NADH + H+ (R01361, EC 1.1.1.30). Catalysed by 3-hydroxybutyrate dehydrogenase: IE160_04755.
- Acetoacetate <=> Acetoacetyl-CoA. Succinyl-CoA + Acetoacetate <=> Succinate + Acetoacetyl-CoA (R00410, EC 2.8.3.5). Catalysed by 3-oxoacid CoA-transferase subunit A: IE160_02620; 3-oxoacid CoA-transferase subunit B: IE160_02615.
- Succinate <=> Fumarate. Quinone + Succinate <=> Hydroquinone + Fumarate (R02164, EC 1.3.5.1). Catalysed by succinate dehydrogenase flavoprotein subunit: IE160_10270; succinate dehydrogenase iron-sulfur subunit: IE160_10275; succinate dehydrogenase cytochrome b subunit: sdhC (IE160_10260).
- Pyruvate => (S)-2-Acetolactate. (S)-2-Acetolactate + CO2 <=> 2 Pyruvate (R00226, EC 2.2.1.6). Catalysed by acetolactate synthase I/II/III large subunit: IE160_03525; acetolactate synthase I/III small subunit: ilvN (IE160_03530).
- Butanoyl-CoA => Crotonoyl-CoA. Butanoyl-CoA + FAD <=> FADH2 + Crotonoyl-CoA (R01175, EC 1.3.8.1). Catalysed by butyryl-CoA dehydrogenase: IE160_04080.
- (S)-3-Hydroxybutanoyl-CoA <=> Acetoacetyl-CoA. (S)-3-Hydroxybutanoyl-CoA + NADP+ <=> Acetoacetyl-CoA + NADPH + H+ (R01976, EC 1.1.1.157). Catalysed by 3-hydroxybutyryl-CoA dehydrogenase: IE160_04065.
